DNA replication in Chthoniobacter flavus Ellin428

Class: Genetic information processing. Proteins placed by automatic annotation (unreviewed entries).

Member: ribonucleoside-diphosphate reductase (EC 1.17.4.1). Genes: CfE428DRAFT_2020 (B4CZD2), CfE428DRAFT_5687 (B4D9U7)
  a 2'-deoxyribonucleoside 5'-diphosphate + [thioredoxin]-disulfide + H2O = a ribonucleoside 5'-diphosphate + [thioredoxin]-dithiol [RHEA:23252]
